A KEGG organism pathway
Organism: Thermomonas carbonis (Prokaryotes > Bacteria > other Gammaproteobacteria > Thermomonas)
Projected from a reference pathway through KEGG orthologs, so not all of it need apply to this organism.

Reactions:
* Succinate + Quinone => Fumarate + Hydroquinone. Quinone + Succinate <=> Hydroquinone + Fumarate (R02164, EC 1.3.5.1). Catalysed by succinate dehydrogenase flavoprotein subunit: H9L16_11100; succinate dehydrogenase iron-sulfur subunit: H9L16_11105; succinate dehydrogenase cytochrome b subunit: sdhC (H9L16_11090); succinate dehydrogenase membrane anchor subunit: sdhD (H9L16_11095).
* Ubiquinone + NADH + H+ => Ubiquinol + NAD+. Ubiquinone + NADH + H+ + 4 H+ <=> Ubiquinol + NAD+ + 4 H+ (R11945, EC 7.1.1.2). Catalysed by NADH-quinone oxidoreductase subunit A: H9L16_13845; NADH-quinone oxidoreductase subunit C: H9L16_13835; NADH-quinone oxidoreductase subunit D: H9L16_13830; NADH-quinone oxidoreductase subunit E: nuoE (H9L16_13825); NADH-quinone oxidoreductase subunit F: nuoF (H9L16_13820); NADH-quinone oxidoreductase subunit G: nuoG (H9L16_13815); NADH-quinone oxidoreductase subunit H: nuoH (H9L16_13810); NADH-quinone oxidoreductase subunit I: nuoI (H9L16_13805); NADH-quinone oxidoreductase subunit J: H9L16_13800; NADH-quinone oxidoreductase subunit K: nuoK (H9L16_13795); NADH-quinone oxidoreductase subunit L: nuoL (H9L16_13790); NADH-quinone oxidoreductase subunit M: H9L16_13785; NADH-quinone oxidoreductase subunit N: nuoN (H9L16_13780).

Other genes on the map:
* H9L16_06010: NAD(P)/FAD-dependent oxidoreductase [K03885; EC 1.6.5.9]
* petA (H9L16_00645): ubiquinol-cytochrome c reductase iron-sulfur subunit [K00411; EC 7.1.1.8]
* H9L16_00640: cytochrome bc complex cytochrome b subunit [K00412]
* H9L16_00635: cytochrome c1 [K00413]
* H9L16_03820: protoheme IX farnesyltransferase [K02257; EC 2.5.1.141]
* H9L16_03845: cytochrome c oxidase subunit 3 [K02276; EC 7.1.1.9]
* ctaD (H9L16_03860): cytochrome c oxidase subunit I [K02274; EC 7.1.1.9]
* coxB (H9L16_03865): cytochrome c oxidase subunit II [K02275; EC 7.1.1.9]
* H9L16_03850: cytochrome c oxidase assembly protein [K02258]
* H9L16_03825: COX15/CtaA family protein [K02259; EC 1.17.99.9]
* ccoO (H9L16_00065): cytochrome-c oxidase, cbb3-type subunit II [K00405]
* H9L16_00070: cbb3-type cytochrome c oxidase subunit 3 [K00407]
* ccoP (H9L16_00075): cytochrome-c oxidase, cbb3-type subunit III [K00406]
* H9L16_05875: cytochrome ubiquinol oxidase subunit I [K00425; EC 7.1.1.7]
* cydB (H9L16_05885): cytochrome d ubiquinol oxidase subunit II [K00426; EC 7.1.1.7]
* atpA (H9L16_03250): F0F1 ATP synthase subunit alpha [K02111; EC 7.1.2.2, 7.2.2.1]
* atpD (H9L16_03240): F0F1 ATP synthase subunit beta [K02112; EC 7.1.2.2, 7.2.2.1]
* atpG (H9L16_03245): F0F1 ATP synthase subunit gamma [K02115]
* H9L16_03255: F0F1 ATP synthase subunit delta [K02113]
* H9L16_03235: F0F1 ATP synthase subunit epsilon [K02114]
* atpB (H9L16_03270): F0F1 ATP synthase subunit A [K02108]
* H9L16_03260: F0F1 ATP synthase subunit B [K02109]
* atpE (H9L16_03265): F0F1 ATP synthase subunit C [K02110]
* H9L16_00820: inorganic diphosphatase [K01507; EC 3.6.1.1]
* ppa (H9L16_02540): inorganic diphosphatase [K01507; EC 3.6.1.1]
* ppk1 (H9L16_10300): polyphosphate kinase 1 [K00937; EC 2.7.4.1]
* ppk2 (H9L16_09000): polyphosphate kinase 2 [K22468; EC 2.7.4.34]

The pathway described above: Oxidative phosphorylation - Thermomonas carbonis
KEGG pathway tcn00190
Class: Metabolism > Energy metabolism

Modules complete in this genome:
* Succinate dehydrogenase, prokaryotes (M00149)
* Cytochrome bc1 complex respiratory unit (M00151)
* Cytochrome c oxidase, prokaryotes (M00155)
* F-type ATPase, prokaryotes and chloroplasts (M00157)
